One subsystem of EMBL GEMs Gordonia rhizosphera NBRC 16068, a genome-scale metabolic model of Gordonia rhizosphera NBRC 16068: 6 reactions and 13 genes.
The model file names no subsystems; reactions are grouped by the subsystem or pathway that their identifiers have in BiGG, VMH, KEGG or MetaCyc, so a group may be only a fragment of its pathway.

reaction | equation | compartment | EC | gene rule | PMID
Glutamine synthetase | ATP + L-Glutamate + Ammonium -> ADP + L-Glutamine + H+ + Phosphate | cytosol | 6.3.1.2 | WP_006331540.1 or WP_006337270.1 or (WP_006329114.1 and WP_006329117.1 and WP_006330807.1 and WP_040529475.1) | -
Glutaminase | L-Glutamine + H2O -> L-Glutamate + Ammonium | cytosol | 6.3.5.5 | WP_083877257.1 | -
Glutamate Decarboxylase | L-Glutamate + H+ -> 4-Aminobutanoate + CO2 | cytosol | 4.1.1.15 | WP_006339217.1 | -
Glutamate dehydrogenase  NAD | L-Glutamate + H2O + NAD+ -> 2-Oxoglutarate + H+ + NADH + Ammonium | cytosol | 1.4.1.4 | WP_040529536.1 | -
Glutamate synthase  NADH2 | 2-Oxoglutarate + L-Glutamine + H+ + NADH -> 2 L-Glutamate + NAD+ | cytosol | 1.4.1.14 | WP_006331214.1 and WP_006337675.1 | -
Glutamate synthase (NADPH) | 2-Oxoglutarate + L-Glutamine + H+ + NADPH -> 2 L-Glutamate + NADP+ | cytosol | 1.4.1.13 | WP_006334084.1 and WP_006334085.1 | -

Genes: WP_006331540.1, WP_006337270.1, WP_006329114.1, WP_006329117.1, WP_006330807.1, WP_040529475.1, WP_006339217.1, WP_040529536.1, WP_083877257.1, WP_006331214.1, WP_006337675.1, WP_006334084.1, WP_006334085.1

Subsystem: Glutamate metabolism